Gut microbiome atlas model msp_0813: Pentose and glucuronate interconversions
Organism: unclassified Muribaculaceae (metagenomic species pangenome msp_0813)
14 reactions.
The model file names no subsystems; reactions are grouped by the subsystem or pathway that their identifiers have in BiGG, VMH, KEGG or MetaCyc, so a group may be only a fragment of its pathway.

1. UTP:alpha-D-glucose-1-phosphate uridylyltransferase (rxn00213), EC 2.7.7.9
   UTP + Glucose-1-phosphate <-> PPi + UDP-glucose  (cytosol)

2. UDPglucose:NAD+ oxidoreductase (rxn00211), EC 1.1.1.22
   H2O + 2 NAD + UDP-glucose -> 2 NADH + 3 H+ + UDPglucuronate  (cytosol)

3. D-xylose:NADP+ 1-oxidoreductase (rxn01042), EC 1.1.1.179
   NADP + Xylose <-> NADPH + H+ + D-Xylonolactone  (cytosol)

4. Xylitol:NADP+ oxidoreductase (rxn01043), EC 1.1.1.21
   NADPH + H+ + Xylose -> NADP + Xylitol  (cytosol)

5. 2-Dehydro-3-deoxy-D-gluconate:NAD+ 5-oxidoreductase (rxn01124), EC 1.1.1.125, 1.1.1.127
   NADH + H+ + 2,5-Diketo-3-deoxy-D-gluconate -> NAD + 2-keto-3-deoxygluconate  (cytosol)

6. ATP:D-xylulose 5-phosphotransferase (rxn01199), EC 2.7.1.17
   ATP + D-Lyxulose -> ADP + D-Xylulose5-phosphate  (cytosol)

7. L-ribulose-5-phosphate 4-epimerase (rxn04082), EC 5.1.3.4
   L-ribulose-5-phosphate <-> D-Xylulose5-phosphate  (cytosol)

8. L-Arabitol:NAD+ 1-oxidoreductase (rxn01290), EC 1.1.1.21
   NADH + H+ + L-Arabinose -> NAD + L-Lyxitol  (cytosol)

9. L-Arabitol:NADP+ 1-oxidoreductase (rxn01291), EC 1.1.1.21
   NADPH + H+ + L-Arabinose -> NADP + L-Lyxitol  (cytosol)

10. ATP:L-rhamnulose 1-phosphotransferase (rxn01390), EC 2.7.1.5
   ATP + L-Lyxulose <-> ADP + L-Xylulose 1-phosphate  (cytosol)

11. L-Xylulose 1-phosphate lactaldehyde-lyase (rxn01308), EC 4.1.2.19
   L-Xylulose 1-phosphate -> Glycerone-phosphate + Glycolaldehyde  (cytosol)

12. D-mannonate hydro-lyase (rxn03885), EC 4.2.1.8
   D-Mannonate -> H2O + 2-keto-3-deoxygluconate  (cytosol)

13. beta-D-Glucuronoside glucuronosohydrolase (rxn06005), EC 3.2.1.31
   H2O + Glucuronide -> Alcohol + Glucuronate  (cytosol)

14. D-Glucuronate ketol-isomerase (rxn01080), EC 5.3.1.12
   Glucuronate <-> D-Fructuronate  (cytosol)